L-Arabinose Degradation I (SMP0333821)

Organism: Paraprevotella clara YIT 11840
Category: Metabolite Pathway / Metabolic
Propagated by homology from SMP0002115

Description:
L-arabinose enters E. coli unphosphorylated via a low-affinity proton-driven transporter (AraE) or a high-affinity ATP-driven system (AraFGH). Following entry, it is converted to L-ribulose-5-phosphate by an isomerase and kinase. L-ribulose-5-phosphate is then converted by an epimerase to the pentose phosphate pathway intermediate, D-xylulose-5-phosphate. D-xylulose-5-phosphate then enters metabolism pathways to become precursor metabolites, reducing power and metabolic energy.

Reactions among these elements:
1. L-Arabinose <=> L-Ribulose; enzyme: L-arabinose isomerase
2.  L-ribulose 5-phosphate => Xylulose 5-phosphate; enzyme: L-ribulose-5-phosphate 4-epimerase

Compounds and other labels in the diagram:
Adenosine diphosphate; Adenosine triphosphate; Hydrogen Ion; L-Arabinose; L-arabinose isomerase; L-Ribulose;  L-ribulose 5-phosphate; Phosphate; Xylulose 5-phosphate